A KEGG organism pathway
Organism: Streptomyces genisteinicus (Prokaryotes > Bacteria > Actinomycetota > Streptomyces)
The steps and any description are KEGG's general ones. This genome's genes are matched to them by orthology.

Genes
* IAG43_15930: peptidylprolyl isomerase [K03767; EC 5.2.1.8]

The pathway described above: Viral life cycle - HIV-1 - Streptomyces genisteinicus
KEGG pathway sgj03250
Class: Genetic Information Processing > Information processing in viruses
